A KEGG organism pathway
Organism: Oryzias melastigma (Indian medaka) (Eukaryotes > Animals > Fishes > other Teleostei)
Derived from the reference map by orthology, which does not show that the pathway is active here.

## Reaction sequence 1 (genes listed for only part of it)
1. D-Glucose 1-phosphate => UDP-glucose. UTP + D-Glucose 1-phosphate <=> Diphosphate + UDP-glucose (R00289, EC 2.7.7.9). Catalysed by UTP--glucose-1-phosphate uridylyltransferase: 112157008, ugp2b (112162051).
2. UDP-glucose => Amylose. UDP-glucose + Amylose <=> UDP + Amylose (R00292, EC 2.4.1.11). Catalysed by glycogen synthase: 112139567, gys1 (112146379), 112159256; glycogenin: gyg2 (112140217), 112147596, gyg1b (112151105).
3. From the substrate of step 1: D-Glucose 1-phosphate => ADP-glucose. Reaction R00948. No gene is listed for this step.
4. ADP-glucose => Amylose. Reaction R02421. No gene is listed for this step.
5. Amylose <=> Starch (R02110, EC 2.4.1.18). Catalysed by 1,4-alpha-glucan branching enzyme: gbe1b (112149676).

## Reaction sequence 2
1. Starch => D-Glucose 1-phosphate. Starch + Orthophosphate <=> Amylose + D-Glucose 1-phosphate (R02111, EC 2.4.1.1). Catalysed by glycogen phosphorylase: pygma (112142987), pygl (112148192), 112155919, 112162260; glycogen debranching enzyme: agla (112144421).
2. D-Glucose 1-phosphate <=> D-Glucose 6-phosphate (R08639, EC 5.4.2.2). Catalysed by phosphoglucomutase: 112147215, pgm1 (112150512).

## Further reactions
D-Glucose => D-Glucose 6-phosphate. ATP + D-Glucose <=> ADP + D-Glucose 6-phosphate (R00299, EC 2.7.1.1, 2.7.1.2). Catalysed by hexokinase: 112141117, hk2 (112148289), 112157010, 112160408, 112160409; glucokinase: gck (112148443).
D-Glucose 6-phosphate => D-Glucose. D-Glucose 6-phosphate + H2O <=> D-Glucose + Orthophosphate (R00303, EC 3.1.3.9). Catalysed by glucose-6-phosphatase: g6pc1a.2 (112140444), g6pc1a.1 (112140446), g6pc3 (112154194), 112155359.
alpha,alpha-Trehalose => D-Glucose. alpha,alpha-Trehalose + H2O <=> 2 D-Glucose (R00010, EC 3.2.1.28). Catalysed by alpha,alpha-trehalase: treh (112149404).
D-Glucose 6-phosphate <=> D-Fructose 6-phosphate (R00771, EC 5.3.1.9). Catalysed by glucose-6-phosphate isomerase: gpia (112141173), gpib (112160756).
D-Glucose 1-phosphate => alpha-D-Glucose 1,6-bisphosphate. 3-Phospho-D-glyceroyl phosphate + D-Glucose 1-phosphate <=> 3-Phospho-D-glycerate + alpha-D-Glucose 1,6-bisphosphate (R01660, EC 2.7.1.106). Catalysed by glucose-1,6-bisphosphate synthase: pgm2l1 (112149274).
Cellobiose => D-Glucose. Cellobiose + H2O <=> 2 D-Glucose (R00306, EC 3.2.1.21). Catalysed by beta-glucosidase: gba3 (112156078).
Cellodextrin => Cellobiose + D-Glucose. Cellodextrin + (n-2) H2O <=> (n-2) D-Glucose + Cellobiose (R02887, EC 3.2.1.21). Catalysed by beta-glucosidase: gba3.
Starch => D-Glucose. Starch + H2O <=> D-Glucose + Starch (R01790, EC 3.2.1.3). Catalysed by maltase-glucoamylase: si (112149880).
Starch <=> Dextrin + Maltose (R02112, EC 3.2.1.1). Catalysed by alpha-amylase: 112139448.
Maltose => D-Glucose. Maltose + H2O <=> 2 D-Glucose (R00028, EC 3.2.1.20). Catalysed by maltase-glucoamylase: si; lysosomal alpha-glucosidase: gaa2 (112137091), gaa (112146048); neutral alpha-glucosidase C: ganc (112148722).
Dextrin => D-Glucose. Dextrin + H2O <=> D-Glucose + Dextrin (R01791, EC 3.2.1.3). Catalysed by maltase-glucoamylase: si.
Maltodextrin => Maltose. Maltodextrin + H2O <=> Maltose (R11262, EC 3.2.1.1). Catalysed by alpha-amylase: 112139448.
UDP-glucose => D-Glucose 1-phosphate. UDP-glucose + H2O <=> UMP + D-Glucose 1-phosphate (R00287, EC 3.6.1.9). Catalysed by ectonucleotide pyrophosphatase/phosphodiesterase family member 1/3: enpp1 (112158523), 112162689.
Sucrose => D-Glucose + D-Fructose. Sucrose + H2O <=> D-Fructose + D-Glucose (R00801, EC 3.2.1.20). Catalysed by maltase-glucoamylase: si; lysosomal alpha-glucosidase: gaa2, gaa; neutral alpha-glucosidase C: ganc.
D-Fructose => D-Fructose 6-phosphate. ATP + D-Fructose <=> ADP + D-Fructose 6-phosphate (R00760, EC 2.7.1.1). Catalysed by hexokinase: 112141117, hk2, 112157010, 112160408, 112160409.
beta-D-Glucoside => D-Glucose. beta-D-Glucoside + H2O <=> D-Glucose + ROH (R03527, EC 3.2.1.21). Catalysed by beta-glucosidase: gba3.

## Other genes on the map
pgm2 (112157016): phosphoglucomutase-2 [K15779; EC 5.4.2.2, 5.4.2.7]

Name of this pathway: Starch and sucrose metabolism - Oryzias melastigma (Indian medaka)
KEGG pathway oml00500
Class: Metabolism > Carbohydrate metabolism

## Modules complete in this genome
Glycogen degradation, glycogen => glucose-6P (M00855)
Glycogen biosynthesis, glucose-1P => glycogen/starch (M00854)
